Urea cycle in Coprococcus eutactus ERR2221154
Subsystem of AGORA2 Coprococcus eutactus ERR2221154, a genome-scale metabolic model of Coprococcus eutactus ERR2221154, version 2.01. It holds 6 reactions and 6 genes.

1. N-acetylglutamate synthase, EC 2.3.1.1
   Acetyl-CoA + L-glutamate => N-acetyl-L-glutamate(2-) + Coenzyme A + proton  (cytosol)
   Genes: ERR2221154.contigs.RAST.CDS.739 or ERR2221154.contigs.RAST.CDS.1643

2. N-acetyl-g-glutamyl-phosphate reductase, EC 1.2.1.38
   2-acetamido-5-oxopentanoate + Nicotinamide adenine dinucleotide phosphate + hydrogenphosphate <=> N-acetyl-L-gamma-glutamyl phosphate(3-) + proton + Nicotinamide adenine dinucleotide phosphate - reduced  (cytosol)
   Genes: ERR2221154.contigs.RAST.CDS.1642

3. Arginase, EC 3.5.3.1
   L-arginine + Water => Ornithine + Urea  (cytosol)
   Genes: ERR2221154.contigs.RAST.CDS.698

4. ornithine carbamoyltransferase, EC 2.1.3.3
   Carbamoyl phosphate + Ornithine <=> L-citrulline + proton + hydrogenphosphate  (cytosol)
   Genes: ERR2221154.contigs.RAST.CDS.1153

5. Ornithine Decarboxylase, EC 4.1.1.17
   proton + Ornithine => Carbon dioxide + Putrescine  (cytosol)
   Genes: ERR2221154.contigs.RAST.CDS.1204

6. L-Glutamate 5-Semialdehyde Dehydratase (Spontaneous)
   L-Glutamate 5-semialdehyde => 1-Pyrroline-5-carboxylate + Water + proton  (cytosol)